Pathway: Peptidoglycan biosynthesis - Burkholderia mayonis
KEGG pathway buu00550
Organism: Burkholderia mayonis (Prokaryotes > Bacteria > Betaproteobacteria > Burkholderia)
Projected from a reference pathway through KEGG orthologs, so not all of it need apply to this organism.
Class: Metabolism > Glycan biosynthesis and metabolism

## Reactions
- UDP-N-acetyl-alpha-D-glucosamine => UDP-N-acetyl-3-(1-carboxyvinyl)-D-glucosamine. Phosphoenolpyruvate + UDP-N-acetyl-alpha-D-glucosamine <=> UDP-N-acetyl-3-(1-carboxyvinyl)-D-glucosamine + Orthophosphate (R00660, EC 2.5.1.7). Catalysed by UDP-N-acetylglucosamine 1-carboxyvinyltransferase: WS70_01940, WS70_22370.
- UDP-N-acetyl-3-(1-carboxyvinyl)-D-glucosamine => UDP-N-acetylmuramate. UDP-N-acetylmuramate + NAD+ <=> UDP-N-acetyl-3-(1-carboxyvinyl)-D-glucosamine + NADH + H+ (R03191, EC 1.3.1.98). Catalysed by UDP-N-acetylmuramate dehydrogenase: WS70_04330.
- UDP-N-acetylmuramate => UDP-N-acetylmuramoyl-L-alanine. ATP + UDP-N-acetylmuramate + L-Alanine <=> ADP + Orthophosphate + UDP-N-acetylmuramoyl-L-alanine (R03193, EC 6.3.2.8). Catalysed by UDP-N-acetylmuramate--alanine ligase: murC (WS70_02605).
- UDP-N-acetylmuramoyl-L-alanine => UDP-N-acetylmuramoyl-L-alanyl-D-glutamate. ATP + UDP-N-acetylmuramoyl-L-alanine + D-Glutamate <=> ADP + Orthophosphate + UDP-N-acetylmuramoyl-L-alanyl-D-glutamate (R02783, EC 6.3.2.9). Catalysed by UDP-N-acetylmuramoylalanine--D-glutamate ligase: WS70_02590.
- UDP-N-acetylmuramoyl-L-alanyl-gamma-D-glutamyl-L-lysine + D-Alanyl-D-alanine => UDPMurNAc(oyl-L-Ala-D-gamma-Glu-L-Lys-D-Ala-D-Ala). ATP + UDP-N-acetylmuramoyl-L-alanyl-gamma-D-glutamyl-L-lysine + D-Alanyl-D-alanine <=> ADP + Orthophosphate + UDPMurNAc(oyl-L-Ala-D-gamma-Glu-L-Lys-D-Ala-D-Ala) (R04573, EC 6.3.2.10). Catalysed by UDP-N-acetylmuramoyl-tripeptide--D-alanyl-D-alanine ligase: WS70_02580.
- UDPMurNAc(oyl-L-Ala-D-gamma-Glu-L-Lys-D-Ala-D-Ala) + di-trans,poly-cis-Undecaprenyl phosphate => MurAc(oyl-L-Ala-D-gamma-Glu-L-Lys-D-Ala-D-Ala)-diphospho-undecaprenol. UDPMurNAc(oyl-L-Ala-D-gamma-Glu-L-Lys-D-Ala-D-Ala) + di-trans,poly-cis-Undecaprenyl phosphate <=> UMP + MurAc(oyl-L-Ala-D-gamma-Glu-L-Lys-D-Ala-D-Ala)-diphospho-undecaprenol (R05629, EC 2.7.8.13). Catalysed by phospho-N-acetylmuramoyl-pentapeptide-transferase: WS70_02585.
- MurAc(oyl-L-Ala-D-gamma-Glu-L-Lys-D-Ala-D-Ala)-diphospho-undecaprenol => Undecaprenyl-diphospho-N-acetylmuramoyl-(N-acetylglucosamine)-L-alanyl-gamma-D-glutamyl-L-lysyl-D-alanyl-D-alanine. MurAc(oyl-L-Ala-D-gamma-Glu-L-Lys-D-Ala-D-Ala)-diphospho-undecaprenol + UDP-N-acetyl-alpha-D-glucosamine <=> Undecaprenyl-diphospho-N-acetylmuramoyl-(N-acetylglucosamine)-L-alanyl-gamma-D-glutamyl-L-lysyl-D-alanyl-D-alanine + UDP (R05662, EC 2.4.1.227). Catalysed by UDP-N-acetylglucosamine--N-acetylmuramyl-(pentapeptide) pyrophosphoryl-undecaprenol N-acetylglucosamine transferase: WS70_02600.
- UDP-N-acetylmuramoyl-L-alanyl-D-glutamate => UDP-N-acetylmuramoyl-L-alanyl-gamma-D-glutamyl-meso-2,6-diaminopimelate. ATP + UDP-N-acetylmuramoyl-L-alanyl-D-glutamate + meso-2,6-Diaminoheptanedioate <=> ADP + Orthophosphate + UDP-N-acetylmuramoyl-L-alanyl-gamma-D-glutamyl-meso-2,6-diaminopimelate (R02788, EC 6.3.2.13). Catalysed by UDP-N-acetylmuramoyl-L-alanyl-D-glutamate--2,6-diaminopimelate ligase: WS70_02575.
- UDP-N-acetylmuramoyl-L-alanyl-gamma-D-glutamyl-meso-2,6-diaminopimelate + D-Alanyl-D-alanine => UDP-N-acetylmuramoyl-L-alanyl-D-glutamyl-6-carboxy-L-lysyl-D-alanyl-D-alanine. ATP + UDP-N-acetylmuramoyl-L-alanyl-gamma-D-glutamyl-meso-2,6-diaminopimelate + D-Alanyl-D-alanine <=> ADP + Orthophosphate + UDP-N-acetylmuramoyl-L-alanyl-D-glutamyl-6-carboxy-L-lysyl-D-alanyl-D-alanine (R04617, EC 6.3.2.10). Catalysed by UDP-N-acetylmuramoyl-tripeptide--D-alanyl-D-alanine ligase: WS70_02580.
- UDP-N-acetylmuramoyl-L-alanyl-D-glutamyl-6-carboxy-L-lysyl-D-alanyl-D-alanine + di-trans,poly-cis-Undecaprenyl phosphate => Undecaprenyl-diphospho-N-acetylmuramoyl-L-alanyl-D-glutamyl-meso-2,6-diaminopimeloyl-D-alanyl-D-alanine. UDP-N-acetylmuramoyl-L-alanyl-D-glutamyl-6-carboxy-L-lysyl-D-alanyl-D-alanine + di-trans,poly-cis-Undecaprenyl phosphate <=> UMP + Undecaprenyl-diphospho-N-acetylmuramoyl-L-alanyl-D-glutamyl-meso-2,6-diaminopimeloyl-D-alanyl-D-alanine (R05630, EC 2.7.8.13). Catalysed by phospho-N-acetylmuramoyl-pentapeptide-transferase: WS70_02585.
- Undecaprenyl-diphospho-N-acetylmuramoyl-L-alanyl-D-glutamyl-meso-2,6-diaminopimeloyl-D-alanyl-D-alanine => Undecaprenyl-diphospho-N-acetylmuramoyl-(N-acetylglucosamine)-L-alanyl-D-glutamyl-meso-2,6-diaminopimeloyl-D-alanyl-D-alanine. Undecaprenyl-diphospho-N-acetylmuramoyl-L-alanyl-D-glutamyl-meso-2,6-diaminopimeloyl-D-alanyl-D-alanine + UDP-N-acetyl-alpha-D-glucosamine <=> Undecaprenyl-diphospho-N-acetylmuramoyl-(N-acetylglucosamine)-L-alanyl-D-glutamyl-meso-2,6-diaminopimeloyl-D-alanyl-D-alanine + UDP (R05032, EC 2.4.1.227). Catalysed by UDP-N-acetylglucosamine--N-acetylmuramyl-(pentapeptide) pyrophosphoryl-undecaprenol N-acetylglucosamine transferase: WS70_02600.
- UDP-N-acetyl-3-(1-carboxyvinyl)-D-glucosamine => UDP-N-acetylmuramate. UDP-N-acetylmuramate + NADP+ <=> UDP-N-acetyl-3-(1-carboxyvinyl)-D-glucosamine + NADPH + H+ (R03192, EC 1.3.1.98). Catalysed by UDP-N-acetylmuramate dehydrogenase: WS70_04330.
- D-Alanine <=> D-Alanyl-D-alanine. ATP + 2 D-Alanine <=> ADP + Orthophosphate + D-Alanyl-D-alanine (R01150, EC 6.3.2.4). Catalysed by D-alanine-D-alanine ligase: WS70_02610.
- trans,trans-Farnesyl diphosphate => di-trans,poly-cis-Undecaprenyl diphosphate. trans,trans-Farnesyl diphosphate + 8 Isopentenyl diphosphate <=> di-trans,poly-cis-Undecaprenyl diphosphate + 8 Diphosphate (R06447, EC 2.5.1.31). Catalysed by undecaprenyl diphosphate synthase: WS70_06890.
- di-trans,poly-cis-Undecaprenyl diphosphate => di-trans,poly-cis-Undecaprenyl phosphate. di-trans,poly-cis-Undecaprenyl diphosphate + H2O <=> di-trans,poly-cis-Undecaprenyl phosphate + Orthophosphate (R05627, EC 3.6.1.27). Catalysed by undecaprenyl-diphosphatase: WS70_10810, WS70_13435; undecaprenyl-diphosphatase: WS70_17390.

## Other genes on the map
- WS70_02900: monofunctional biosynthetic peptidoglycan transglycosylase [K03814; EC 2.4.99.28]
- WS70_01775: penicillin-binding protein [K05366; EC 2.4.99.28, 3.4.16.4]
- WS70_07190: penicillin-binding protein [K05366; EC 2.4.99.28, 3.4.16.4]
- WS70_18590: penicillin-binding protein [K05366; EC 2.4.99.28, 3.4.16.4]
- WS70_28435: penicillin-binding protein [K05366; EC 2.4.99.28, 3.4.16.4]
- WS70_21490: penicillin-binding protein 1C [K05367; EC 2.4.99.28]
- WS70_02595: cell division protein FtsW [K03588; EC 2.4.99.28]
- WS70_16745: rod shape-determining protein RodA [K05837; EC 2.4.99.28]
- WS70_16740: penicillin-binding protein 2 [K05515; EC 3.4.16.4]
- WS70_02570: cell division protein [K03587; EC 3.4.16.4]
- WS70_23585: cell division protein [K03587; EC 3.4.16.4]
- WS70_23875: penicillin-binding protein [K03587; EC 3.4.16.4]
- WS70_15390: peptidase [K07258; EC 3.4.16.4]
- WS70_23870: peptidase M15 [K07258; EC 3.4.16.4]
- WS70_04030: D-alanyl-D-alanine carboxypeptidase [K07259; EC 3.4.16.4, 3.4.21.-]
